Pathway: Valine, leucine and isoleucine degradation - Mannheimia sp. USDA-ARS-USMARC-1261
KEGG pathway mvr00280
Organism: Mannheimia sp. USDA-ARS-USMARC-1261 (Prokaryotes > Bacteria > other Gammaproteobacteria > Mannheimia)
Genes are placed on KEGG's reference pathway by orthology. The organism may not use every step.
Class: Metabolism > Amino acid metabolism

Reactions:
- L-Leucine <=> 4-Methyl-2-oxopentanoate. L-Leucine + 2-Oxoglutarate <=> 4-Methyl-2-oxopentanoate + L-Glutamate (R01090, EC 2.6.1.42). Catalysed by branched-chain amino acid aminotransferase: X781_5750.
- Enzyme N6-(dihydrolipoyl)lysine => Enzyme N6-(lipoyl)lysine. Enzyme N6-(dihydrolipoyl)lysine + NAD+ <=> Enzyme N6-(lipoyl)lysine + NADH + H+ (R07618, EC 1.8.1.4). Catalysed by dihydrolipoyl dehydrogenase: X781_13870.
- Acetyl-CoA <=> Acetoacetyl-CoA. 2 Acetyl-CoA <=> CoA + Acetoacetyl-CoA (R00238, EC 2.3.1.9). Catalysed by acetyl-CoA C-acetyltransferase: X781_7900.
- (S)-3-Hydroxyisobutyrate <=> (S)-Methylmalonate semialdehyde. (S)-3-Hydroxyisobutyrate + NAD+ <=> (S)-Methylmalonate semialdehyde + NADH + H+ (R05066, EC 1.1.1.31). Catalysed by 3-hydroxyisobutyrate dehydrogenase: X781_23330.
- L-Valine <=> 3-Methyl-2-oxobutanoic acid. L-Valine + 2-Oxoglutarate <=> 3-Methyl-2-oxobutanoic acid + L-Glutamate (R01214, EC 2.6.1.42). Catalysed by branched-chain amino acid aminotransferase: X781_5750.
- L-Isoleucine <=> (S)-3-Methyl-2-oxopentanoic acid. L-Isoleucine + 2-Oxoglutarate <=> (S)-3-Methyl-2-oxopentanoic acid + L-Glutamate (R02199, EC 2.6.1.42). Catalysed by branched-chain amino acid aminotransferase: X781_5750.
